Organism: Eucalyptus grandis
Source: PlantRegMap
Method: promoter scan with the factor's binding motif, no further support

Genes with the motif in their promoter (801):
Eucgr.A00021, Eucgr.A00393, Eucgr.A00476, Eucgr.A00482, Eucgr.A00601, Eucgr.A00602, Eucgr.A00604, Eucgr.A00611, Eucgr.A00691, Eucgr.A00824, Eucgr.A00918, Eucgr.A00920, Eucgr.A00995, Eucgr.A01006, Eucgr.A01018, Eucgr.A01078, Eucgr.A01099, Eucgr.A01139, Eucgr.A01155, Eucgr.A01233, Eucgr.A01341, Eucgr.A01347, Eucgr.A01477, Eucgr.A01481, Eucgr.A01482,
Eucgr.A01564, Eucgr.A01567, Eucgr.A01617, Eucgr.A01665, Eucgr.A01716, Eucgr.A01732, Eucgr.A01733, Eucgr.A01851, Eucgr.A01872, Eucgr.A01917, Eucgr.A01948, Eucgr.A01966, Eucgr.A02014, Eucgr.A02041, Eucgr.A02098, Eucgr.A02106, Eucgr.A02145, Eucgr.A02234, Eucgr.A02308, Eucgr.A02310, Eucgr.A02413, Eucgr.A02469, Eucgr.A02509, Eucgr.A02565, Eucgr.A02576,
Eucgr.A02652, Eucgr.A02849, Eucgr.A02898, Eucgr.B00057, Eucgr.B00060, Eucgr.B00098, Eucgr.B00141, Eucgr.B00202, Eucgr.B00208, Eucgr.B00214, Eucgr.B00225, Eucgr.B00238, Eucgr.B00246, Eucgr.B00289, Eucgr.B00303, Eucgr.B00340, Eucgr.B00365, Eucgr.B00387, Eucgr.B00437, Eucgr.B00460, Eucgr.B00476, Eucgr.B00530, Eucgr.B00563, Eucgr.B00655, Eucgr.B00682,
Eucgr.B00737, Eucgr.B00745, Eucgr.B00747, Eucgr.B00755, Eucgr.B00858, Eucgr.B00950, Eucgr.B01065, Eucgr.B01116, Eucgr.B01127, Eucgr.B01241, Eucgr.B01345, Eucgr.B01349, Eucgr.B01350, Eucgr.B01351, Eucgr.B01352, Eucgr.B01353, Eucgr.B01404, Eucgr.B01444, Eucgr.B01472, Eucgr.B01535, Eucgr.B01575, Eucgr.B01577, Eucgr.B01777, Eucgr.B01804, Eucgr.B01805,
Eucgr.B01983, Eucgr.B01987, Eucgr.B02093, Eucgr.B02120, Eucgr.B02159, Eucgr.B02247, Eucgr.B02346, Eucgr.B02371, Eucgr.B02381, Eucgr.B02395, Eucgr.B02396, Eucgr.B02399, Eucgr.B02564, Eucgr.B02572, Eucgr.B02761, Eucgr.B02788, Eucgr.B02903, Eucgr.B02907, Eucgr.B02927, Eucgr.B03009, Eucgr.B03042, Eucgr.B03211, Eucgr.B03213, Eucgr.B03220, Eucgr.B03226,
Eucgr.B03227, Eucgr.B03428, Eucgr.B03521, Eucgr.B03540, Eucgr.B03557, Eucgr.B03621, Eucgr.B03634, Eucgr.B03649, Eucgr.B03814, Eucgr.B03874, Eucgr.B03906, Eucgr.B03928, Eucgr.B03954, Eucgr.C00084, Eucgr.C00085, Eucgr.C00132, Eucgr.C00133, Eucgr.C00134, Eucgr.C00135, Eucgr.C00155, Eucgr.C00214, Eucgr.C00216, Eucgr.C00257, Eucgr.C00344, Eucgr.C00454,
Eucgr.C00492, Eucgr.C00550, Eucgr.C00560, Eucgr.C00653, Eucgr.C00666, Eucgr.C00684, Eucgr.C00790, Eucgr.C00802, Eucgr.C00848, Eucgr.C00924, Eucgr.C00959, Eucgr.C01029, Eucgr.C01058, Eucgr.C01059, Eucgr.C01088, Eucgr.C01217, Eucgr.C01243, Eucgr.C01250, Eucgr.C01254, Eucgr.C01282, Eucgr.C01285, Eucgr.C01319, Eucgr.C01520, Eucgr.C01607, Eucgr.C01618,
Eucgr.C01652, Eucgr.C01805, Eucgr.C01806, Eucgr.C02004, Eucgr.C02011, Eucgr.C02078, Eucgr.C02108, Eucgr.C02140, Eucgr.C02163, Eucgr.C02209, Eucgr.C02251, Eucgr.C02326, Eucgr.C02450, Eucgr.C02453, Eucgr.C02457, Eucgr.C02513, Eucgr.C02517, Eucgr.C02525, Eucgr.C02556, Eucgr.C02611, Eucgr.C02618, Eucgr.C02621, Eucgr.C02624, Eucgr.C02629, Eucgr.C02649,
Eucgr.C02985, Eucgr.C03023, Eucgr.C03070, Eucgr.C03088, Eucgr.C03108, Eucgr.C03236, Eucgr.C03284, Eucgr.C03297, Eucgr.C03366, Eucgr.C03374, Eucgr.C03397, Eucgr.C03539, Eucgr.C03571, Eucgr.C03581, Eucgr.C03587, Eucgr.C03608, Eucgr.C03613, Eucgr.C03618, Eucgr.C03673, Eucgr.C03784, Eucgr.C03932, Eucgr.C03936, Eucgr.C03979, Eucgr.C04049, Eucgr.C04149,
Eucgr.C04197, Eucgr.C04216, Eucgr.C04240, Eucgr.C04257, Eucgr.C04322, Eucgr.D00214, Eucgr.D00243, Eucgr.D00346, Eucgr.D00580, Eucgr.D00644, Eucgr.D00645, Eucgr.D00713, Eucgr.D00720, Eucgr.D00752, Eucgr.D00755, Eucgr.D00842, Eucgr.D00843, Eucgr.D00844, Eucgr.D01000, Eucgr.D01050, Eucgr.D01188, Eucgr.D01192, Eucgr.D01376, Eucgr.D01393, Eucgr.D01402,
Eucgr.D01411, Eucgr.D01412, Eucgr.D01416, Eucgr.D01417, Eucgr.D01524, Eucgr.D01705, Eucgr.D01706, Eucgr.D01712, Eucgr.D01727, Eucgr.D01759, Eucgr.D01882, Eucgr.D01977, Eucgr.D02016, Eucgr.D02022, Eucgr.D02103, Eucgr.D02123, Eucgr.D02220, Eucgr.D02244, Eucgr.D02309, Eucgr.D02324, Eucgr.D02325, Eucgr.D02359, Eucgr.D02373, Eucgr.D02422, Eucgr.D02509,
Eucgr.D02606, Eucgr.E00001, Eucgr.E00003, Eucgr.E00014, Eucgr.E00026, Eucgr.E00029, Eucgr.E00059, Eucgr.E00062, Eucgr.E00079, Eucgr.E00098, Eucgr.E00208, Eucgr.E00305, Eucgr.E00337, Eucgr.E00348, Eucgr.E00474, Eucgr.E00493, Eucgr.E00495, Eucgr.E00496, Eucgr.E00562, Eucgr.E00569, Eucgr.E00586, Eucgr.E00591, Eucgr.E00615, Eucgr.E00644, Eucgr.E00689,
Eucgr.E00759, Eucgr.E00824, Eucgr.E00980, Eucgr.E01147, Eucgr.E01205, Eucgr.E01216, Eucgr.E01454, Eucgr.E01589, Eucgr.E01731, Eucgr.E01787, Eucgr.E01788, Eucgr.E01807, Eucgr.E01820, Eucgr.E02024, Eucgr.E02164, Eucgr.E02183, Eucgr.E02229, Eucgr.E02243, Eucgr.E02290, Eucgr.E02473, Eucgr.E02486, Eucgr.E02503, Eucgr.E02541, Eucgr.E02629, Eucgr.E02706,
Eucgr.E02750, Eucgr.E02819, Eucgr.E02828, Eucgr.E02830, Eucgr.E02832, Eucgr.E02834, Eucgr.E02835, Eucgr.E02857, Eucgr.E02926, Eucgr.E02951, Eucgr.E03046, Eucgr.E03059, Eucgr.E03067, Eucgr.E03071, Eucgr.E03077, Eucgr.E03080, Eucgr.E03098, Eucgr.E03135, Eucgr.E03167, Eucgr.E03169, Eucgr.E03220, Eucgr.E03222, Eucgr.E03236, Eucgr.E03277, Eucgr.E03291,
Eucgr.E03468, Eucgr.E03472, Eucgr.E03510, Eucgr.E03666, Eucgr.E03715, Eucgr.E03716, Eucgr.E03857, Eucgr.E03936, Eucgr.E03950, Eucgr.E04002, Eucgr.E04077, Eucgr.E04121, Eucgr.E04191, Eucgr.E04325, Eucgr.E04362, Eucgr.F00038, Eucgr.F00080, Eucgr.F00114, Eucgr.F00187, Eucgr.F00224, Eucgr.F00233, Eucgr.F00401, Eucgr.F00477, Eucgr.F00512, Eucgr.F00518,
Eucgr.F00533, Eucgr.F00654, Eucgr.F00657, Eucgr.F00660, Eucgr.F00665, Eucgr.F00674, Eucgr.F00675, Eucgr.F00676, Eucgr.F00678, Eucgr.F00682, Eucgr.F00684, Eucgr.F00688, Eucgr.F00689, Eucgr.F00699, Eucgr.F00700, Eucgr.F00701, Eucgr.F00704, Eucgr.F00706, Eucgr.F00709, Eucgr.F00748, Eucgr.F00749, Eucgr.F00812, Eucgr.F01101, Eucgr.F01288, Eucgr.F01302,
Eucgr.F01308, Eucgr.F01341, Eucgr.F01528, Eucgr.F01743, Eucgr.F01781, Eucgr.F01992, Eucgr.F02000, Eucgr.F02265, Eucgr.F02343, Eucgr.F02493, Eucgr.F02502, Eucgr.F02543, Eucgr.F02656, Eucgr.F02873, Eucgr.F02929, Eucgr.F03066, Eucgr.F03085, Eucgr.F03098, Eucgr.F03193, Eucgr.F03207, Eucgr.F03210, Eucgr.F03218, Eucgr.F03318, Eucgr.F03370, Eucgr.F03371,
Eucgr.F03400, Eucgr.F03492, Eucgr.F03499, Eucgr.F03566, Eucgr.F03625, Eucgr.F03628, Eucgr.F03665, Eucgr.F03667, Eucgr.F03693, Eucgr.F03742, Eucgr.F03816, Eucgr.F03991, Eucgr.F04008, Eucgr.F04016, Eucgr.F04181, Eucgr.F04210, Eucgr.F04274, Eucgr.F04299, Eucgr.F04331, Eucgr.F04372, Eucgr.F04400, Eucgr.F04444, Eucgr.F04446, Eucgr.G00060, Eucgr.G00113,
Eucgr.G00114, Eucgr.G00248, Eucgr.G00249, Eucgr.G00289, Eucgr.G00401, Eucgr.G00404, Eucgr.G00545, Eucgr.G00574, Eucgr.G00582, Eucgr.G00584, Eucgr.G00721, Eucgr.G00799, Eucgr.G00845, Eucgr.G00918, Eucgr.G00920, Eucgr.G00931, Eucgr.G00950, Eucgr.G01094, Eucgr.G01143, Eucgr.G01229, Eucgr.G01232, Eucgr.G01441, Eucgr.G01452, Eucgr.G01573, Eucgr.G01679,
Eucgr.G01881, Eucgr.G01884, Eucgr.G01890, Eucgr.G01930, Eucgr.G01939, Eucgr.G01959, Eucgr.G02186, Eucgr.G02195, Eucgr.G02205, Eucgr.G02329, Eucgr.G02349, Eucgr.G02382, Eucgr.G02406, Eucgr.G02447, Eucgr.G02567, Eucgr.G02759, Eucgr.G02792, Eucgr.G02835, Eucgr.G02876, Eucgr.G02878, Eucgr.G03067, Eucgr.G03207, Eucgr.G03226, Eucgr.G03251, Eucgr.G03285,
Eucgr.G03306, Eucgr.G03388, Eucgr.G03390, Eucgr.G03404, Eucgr.H00036, Eucgr.H00161, Eucgr.H00196, Eucgr.H00324, Eucgr.H00332, Eucgr.H00360, Eucgr.H00490, Eucgr.H00496, Eucgr.H00598, Eucgr.H00610, Eucgr.H00770, Eucgr.H00801, Eucgr.H00890, Eucgr.H00941, Eucgr.H00942, Eucgr.H00944, Eucgr.H00947, Eucgr.H01000, Eucgr.H01018, Eucgr.H01023, Eucgr.H01092,
Eucgr.H01161, Eucgr.H01186, Eucgr.H01191, Eucgr.H01278, Eucgr.H01345, Eucgr.H01363, Eucgr.H01369, Eucgr.H01411, Eucgr.H01514, Eucgr.H01743, Eucgr.H02080, Eucgr.H02329, Eucgr.H02420, Eucgr.H02421, Eucgr.H02455, Eucgr.H02465, Eucgr.H02469, Eucgr.H02489, Eucgr.H02509, Eucgr.H02527, Eucgr.H02583, Eucgr.H02677, Eucgr.H02719, Eucgr.H02754, Eucgr.H02795,
Eucgr.H02798, Eucgr.H02807, Eucgr.H02895, Eucgr.H02917, Eucgr.H02944, Eucgr.H02948, Eucgr.H02965, Eucgr.H02980, Eucgr.H02987, Eucgr.H03115, Eucgr.H03482, Eucgr.H03622, Eucgr.H03650, Eucgr.H03701, Eucgr.H03884, Eucgr.H03902, Eucgr.H03911, Eucgr.H03938, Eucgr.H04021, Eucgr.H04036, Eucgr.H04074, Eucgr.H04079, Eucgr.H04128, Eucgr.H04159, Eucgr.H04173,
Eucgr.H04218, Eucgr.H04307, Eucgr.H04367, Eucgr.H04403, Eucgr.H04437, Eucgr.H04500, Eucgr.H04587, Eucgr.H04617, Eucgr.H04836, Eucgr.H04886, Eucgr.H04950, Eucgr.H04953, Eucgr.H04965, Eucgr.I00020, Eucgr.I00184, Eucgr.I00187, Eucgr.I00219, Eucgr.I00226, Eucgr.I00242, Eucgr.I00276, Eucgr.I00337, Eucgr.I00418, Eucgr.I00449, Eucgr.I00494, Eucgr.I00506,
Eucgr.I00613, Eucgr.I00649, Eucgr.I00739, Eucgr.I00759, Eucgr.I00780, Eucgr.I00886, Eucgr.I00964, Eucgr.I01057, Eucgr.I01122, Eucgr.I01125, Eucgr.I01155, Eucgr.I01201, Eucgr.I01240, Eucgr.I01431, Eucgr.I01531, Eucgr.I01650, Eucgr.I01657, Eucgr.I01723, Eucgr.I01724, Eucgr.I01757, Eucgr.I01797, Eucgr.I01888, Eucgr.I01927, Eucgr.I01947, Eucgr.I02023,
Eucgr.I02212, Eucgr.I02224, Eucgr.I02255, Eucgr.I02305, Eucgr.I02382, Eucgr.I02402, Eucgr.I02452, Eucgr.I02586, Eucgr.I02748, Eucgr.I02761, Eucgr.I02762, Eucgr.J00139, Eucgr.J00158, Eucgr.J00160, Eucgr.J00196, Eucgr.J00264, Eucgr.J00307, Eucgr.J00362, Eucgr.J00390, Eucgr.J00398, Eucgr.J00455, Eucgr.J00596, Eucgr.J00676, Eucgr.J00748, Eucgr.J00793,
Eucgr.J00881, Eucgr.J00898, Eucgr.J00914, Eucgr.J00917, Eucgr.J01051, Eucgr.J01121, Eucgr.J01184, Eucgr.J01245, Eucgr.J01246, Eucgr.J01378, Eucgr.J01391, Eucgr.J01432, Eucgr.J01459, Eucgr.J01463, Eucgr.J01552, Eucgr.J01563, Eucgr.J01570, Eucgr.J01575, Eucgr.J01577, Eucgr.J01579, Eucgr.J01590, Eucgr.J01744, Eucgr.J01848, Eucgr.J01851, Eucgr.J01852,
Eucgr.J01925, Eucgr.J01946, Eucgr.J02001, Eucgr.J02140, Eucgr.J02143, Eucgr.J02253, Eucgr.J02358, Eucgr.J02382, Eucgr.J02399, Eucgr.J02427, Eucgr.J02566, Eucgr.J02812, Eucgr.J02912, Eucgr.J02920, Eucgr.J03005, Eucgr.J03065, Eucgr.J03112, Eucgr.J03154, Eucgr.K00066, Eucgr.K00071, Eucgr.K00166, Eucgr.K00285, Eucgr.K00311, Eucgr.K00315, Eucgr.K00383,
Eucgr.K00394, Eucgr.K00572, Eucgr.K00573, Eucgr.K00709, Eucgr.K00724, Eucgr.K00771, Eucgr.K00946, Eucgr.K01016, Eucgr.K01032, Eucgr.K01080, Eucgr.K01087, Eucgr.K01101, Eucgr.K01132, Eucgr.K01133, Eucgr.K01135, Eucgr.K01234, Eucgr.K01237, Eucgr.K01336, Eucgr.K01337, Eucgr.K01340, Eucgr.K01354, Eucgr.K01376, Eucgr.K01417, Eucgr.K01533, Eucgr.K01535,
Eucgr.K01583, Eucgr.K01588, Eucgr.K01683, Eucgr.K01777, Eucgr.K01884, Eucgr.K02003, Eucgr.K02140, Eucgr.K02227, Eucgr.K02349, Eucgr.K02392, Eucgr.K02397, Eucgr.K02462, Eucgr.K02485, Eucgr.K02799, Eucgr.K02833, Eucgr.K02927, Eucgr.K02929, Eucgr.K02967, Eucgr.K02986, Eucgr.K03049, Eucgr.K03142, Eucgr.K03294, Eucgr.K03299, Eucgr.K03396, Eucgr.K03411,
Eucgr.K03529, Eucgr.K03570, Eucgr.K03582, Eucgr.K03598, Eucgr.L00053, Eucgr.L00080, Eucgr.L00264, Eucgr.L00436, Eucgr.L00594, Eucgr.L00636, Eucgr.L00665, Eucgr.L00712, Eucgr.L00747, Eucgr.L00776, Eucgr.L01060, Eucgr.L01099, Eucgr.L01295, Eucgr.L01362, Eucgr.L01544, Eucgr.L01628, Eucgr.L01879, Eucgr.L01909, Eucgr.L01923, Eucgr.L01982, Eucgr.L02012,
Eucgr.L02088, Eucgr.L02096, Eucgr.L02117, Eucgr.L02141, Eucgr.L02150, Eucgr.L02195, Eucgr.L02400, Eucgr.L02457, Eucgr.L02548, Eucgr.L02551, Eucgr.L02710, Eucgr.L02804, Eucgr.L02824, Eucgr.L02859, Eucgr.L02947, Eucgr.L02971, Eucgr.L03207, Eucgr.L03224, Eucgr.L03367, Eucgr.L03402, Eucgr.L03450, Eucgr.L03478, Eucgr.L03542, Eucgr.L03551, Eucgr.L03586,
Eucgr.L03645

Regulon: Eucgr.C04011 targets
